Organism: Sporomusa ovata. Proteins placed by automatic annotation (unreviewed entries).

Sub-pathway: GMP from XMP (L-Gln route)
Step 1 of 1: GMP synthase (glutamine-hydrolyzing) (EC 6.3.5.2). Genes: guaA (SpAn4DRAFT_5062, A0A0U1KZ02)
  XMP + L-glutamine + ATP + H2O = GMP + L-glutamate + AMP + diphosphate + 2 H(+) [RHEA:11680]

Pathway: GMP biosynthesis (purine metabolism) in Sporomusa ovata.
